Pathway: Various types of N-glycan biosynthesis - Vollenhovia emeryi
KEGG pathway vem00513
Organism: Vollenhovia emeryi (Eukaryotes > Animals > Insects > Hymenoptera)
The steps and any description are KEGG's general ones. This genome's genes are matched to them by orthology.
Class: Metabolism > Glycan biosynthesis and metabolism

Reactions
(Glc)3 (GlcNAc)2 (Man)9 (PP-Dol)1 + Protein asparagine => Dolichyl diphosphate + (Glc)3 (GlcNAc)2 (Man)9 (Asn)1. Protein asparagine + G00008 <=> Dolichyl diphosphate + G00009 (R05976, EC 2.4.99.18). Catalysed by dolichyl-diphosphooligosaccharide---protein glycosyltransferase subunit 4: 105558635; dolichyl-diphosphooligosaccharide---protein glycosyltransferase subunit 1 (ribophorin I): Rpn1 (105562910); dolichyl-diphosphooligosaccharide---protein glycosyltransferase subunit 2 (ribophorin II): OstDelta (105570695); dolichyl-diphosphooligosaccharide---protein glycosyltransferase subunit DAD1/OST2: Dad1 (105559122); dolichyl-diphosphooligosaccharide---protein glycosyltransferase subunit DDOST/WBP1: Ost48 (105562647); dolichyl-diphosphooligosaccharide---protein glycosyltransferase subunit MAGT1/TUSC3: Ostgamma (105567280); oligosaccharyltransferase complex subunit OSTC: 105557929; transmembrane protein 258: kud (105561253); dolichyl-diphosphooligosaccharide--protein glycosyltransferase subunit KCP2: 105569986.
(GlcNAc)2 (Man)9 (Asn)1 => (GlcNAc)2 (Man)8 (Asn)1. H2O + G00011 <=> D-Mannose + G10694 (R06722, EC 3.2.1.209). Catalysed by endoplasmic reticulum Man9GlcNAc2 1,2-alpha-mannosidase: alpha-Man-Ib (105568559).
(GlcNAc)2 (Man)8 (Asn)1 => (GlcNAc)2 (Man)5 (Asn)1. G10694 + 3 H2O <=> G00012 + 3 D-Mannose (R12479, EC 3.2.1.113). Catalysed by mannosyl-oligosaccharide alpha-1,2-mannosidase: alpha-Man-Ia (105558151).
(GlcNAc)2 (Man)5 (Asn)1 => (GlcNAc)3 (Man)5 (Asn)1. UDP-N-acetyl-D-glucosamine + G00012 <=> UDP + G00013 (R05983, EC 2.4.1.101). Catalysed by alpha-1,3-mannosyl-glycoprotein beta-1,2-N-acetylglucosaminyltransferase: Mgat1 (105567882).
(GlcNAc)3 (Man)5 (Asn)1 => (GlcNAc)3 (Man)3 (Asn)1. G00013 + 2 H2O <=> G00014 + 2 alpha-D-Mannose (R05984, EC 3.2.1.114). Catalysed by alpha-mannosidase II: alpha-Man-IIa (105565777).
(GlcNAc)3 (Man)3 (Asn)1 => (GlcNAc)4 (Man)3 (Asn)1. UDP-N-acetyl-D-glucosamine + G00014 <=> UDP + G00015 (R05985, EC 2.4.1.143). Catalysed by alpha-1,6-mannosyl-glycoprotein beta-1,2-N-acetylglucosaminyltransferase: Mgat2 (105569924).
(GlcNAc)4 (Man)3 (Asn)1 => Core fucose. GDP-L-fucose + G00015 <=> GDP + Core fucose (R05988, EC 2.4.1.68). Catalysed by glycoprotein 6-alpha-L-fucosyltransferase: FucT6 (105566475).
(GlcNAc)4 (Man)3 (Xyl)1 (Asn)1 => (GlcNAc)4 (LFuc)1 (Man)3 (Xyl)1 (Asn)1. GDP-L-fucose + G00179 <=> GDP + G13056 (R09318, EC 2.4.1.214). Catalysed by glycoprotein 3-alpha-L-fucosyltransferase: FucTA (105569385).
(GlcNAc)3 (Man)3 (Asn)1 => (GlcNAc)3 (LFuc)1 (Man)3 (Asn)1. GDP-L-fucose + G00014 <=> GDP + G10770 (R09319, EC 2.4.1.68). Catalysed by glycoprotein 6-alpha-L-fucosyltransferase: FucT6.
(Gal)1 (GlcNAc)3 (LFuc)1 (Man)3 (Asn)1 => (Gal)1 (GlcNAc)2 (LFuc)1 (Man)3 (Asn)1. G13057 + H2O <=> N-Acetyl-D-glucosamine + G13058 (R09323, EC 3.2.1.52). Catalysed by hexosaminidase: 105557667.
(Gal)1 (GlcNAc)2 (LFuc)1 (Man)3 (Asn)1 => (Gal)1 (GlcNAc)2 (LFuc)2 (Man)3 (Asn)1. GDP-L-fucose + G13058 <=> GDP + G13059 (R09324, EC 2.4.1.-). Catalysed by alpha-1,3-fucosyltransferase: FucTC (105568355).
(GlcNAc)3 (LFuc)1 (Man)3 (Asn)1 => (GlcNAc)3 (LFuc)2 (Man)3. GDP-L-fucose + G10770 <=> GDP + G05477 (R11318, EC 2.4.1.214). Catalysed by glycoprotein 3-alpha-L-fucosyltransferase: FucTA.
(GlcNAc)3 (LFuc)2 (Man)3 => (GlcNAc)2 (LFuc)2 (Man)3 (Asn)1. G05477 + H2O <=> G10920 + N-Acetyl-D-glucosamine (R11317, EC 3.2.1.52). Catalysed by beta-hexosaminidase Fdl: fdl (105558759).
UDP-N-acetyl-D-glucosamine + N-Acetyl-D-glucosaminyldiphosphodolichol <=> UDP + N,N'-Chitobiosyldiphosphodolichol (R05970, EC 2.4.1.141). Catalysed by beta-1,4-N-acetylglucosaminyltransferase: Alg13 (105561061).
GDP-D-mannose + N,N'-Chitobiosyldiphosphodolichol <=> GDP + G00003 (R05972, EC 2.4.1.142). Catalysed by beta-1,4-mannosyltransferase: Alg1 (105566114).
GDP-D-mannose + G00003 <=> GDP + G00004 (R05973, EC 2.4.1.132). Catalysed by alpha-1,3/alpha-1,6-mannosyltransferase: Alg2 (105565242).
UDP-N-acetyl-D-glucosamine + G00015 <=> UDP + G00020 (R05987, EC 2.4.1.145). Catalysed by alpha-1,3-mannosylglycoprotein beta-1,4-N-acetylglucosaminyltransferase A/B: Mgat4a (105561255).
G00005 + GDP-D-mannose <=> G10526 + GDP (R06127, EC 2.4.1.131). Catalysed by alpha-1,2-mannosyltransferase: Alg11 (105567360).
G10526 + GDP-D-mannose <=> G00006 + GDP (R06128, EC 2.4.1.131). Catalysed by alpha-1,2-mannosyltransferase: Alg11.
GDP-D-mannose + G00004 <=> GDP + G00005 (R06238, EC 2.4.1.257). Catalysed by alpha-1,3/alpha-1,6-mannosyltransferase: Alg2.
Dolichyl phosphate D-mannose + G00006 <=> Dolichyl phosphate + G10595 (R06258, EC 2.4.1.258). Catalysed by alpha-1,3-mannosyltransferase: Alg3 (105563964).
Dolichyl phosphate D-mannose + G10596 <=> Dolichyl phosphate + G10597 (R06260, EC 2.4.1.260). Catalysed by alpha-1,6-mannosyltransferase: Alg12 (105560245).
Dolichyl phosphate D-mannose + G10597 <=> Dolichyl phosphate + G00007 (R06261, EC 2.4.1.261). Catalysed by alpha-1,2-mannosyltransferase: Alg9 (105568657).

Interactions and regulation (reference wiring, genes placed by orthology)
Key: -> activation, -| inhibition, => induced expression, =| repressed expression, --- binding, -+- dissociation, ..> indirect effect, -/- lost interaction, ... state change.
alpha-Man-Ib is linked to alpha-Man-Ia (relation type not given)
alpha-Man-Ia is linked to Mgat1 (relation type not given)
Mgat1 is linked to alpha-Man-IIa (relation type not given)
alpha-Man-IIa is linked to Mgat2 (relation type not given)

Other genes on the map
105561391: carbohydrate 4-sulfotransferase 9 [K09673; EC 2.8.2.-]

Modules complete in this genome
N-glycosylation by oligosaccharyltransferase (M00072)
